IMP biosynthesis via de novo pathway in Marivirga tractuosa DSM 4126

Class: Purine metabolism. Proteins placed by automatic annotation (unreviewed entries).

Sub-pathway: IMP from 5-formamido-1-(5-phospho-D-ribosyl)imidazole-4-carboxamide
Step 1 of 1: IMP cyclohydrolase (EC 3.5.4.10); phosphoribosylaminoimidazolecarboxamide formyltransferase (EC 2.1.2.3). Genes: purH (Ftrac_2257, E4TKT3)
  IMP + H2O = 5-formamido-1-(5-phospho-D-ribosyl)imidazole-4-carboxamide [RHEA:18445]
  (6R)-10-formyltetrahydrofolate + 5-amino-1-(5-phospho-beta-D-ribosyl)imidazole-4-carboxamide = 5-formamido-1-(5-phospho-D-ribosyl)imidazole-4-carboxamide + (6S)-5,6,7,8-tetrahydrofolate [RHEA:22192]

Sub-pathway: N(1)-(5-phospho-D-ribosyl)glycinamide from 5-phospho-alpha-D-ribose 1-diphosphate
Step 2 of 2: phosphoribosylamine--glycine ligase (EC 6.3.4.13). Genes: purD (Ftrac_3346, E4TL43)
  5-phospho-beta-D-ribosylamine + glycine + ATP = N(1)-(5-phospho-beta-D-ribosyl)glycinamide + ADP + phosphate + H(+) [RHEA:17453]

Sub-pathway: N(2)-formyl-N(1)-(5-phospho-D-ribosyl)glycinamide from N(1)-(5-phospho-D-ribosyl)glycinamide (10-formyl THF route)
Step 1 of 1: phosphoribosylglycinamide formyltransferase 1 (EC 2.1.2.2). Genes: purN (Ftrac_2358, E4TLN2)
  N(1)-(5-phospho-beta-D-ribosyl)glycinamide + (6R)-10-formyltetrahydrofolate = N(2)-formyl-N(1)-(5-phospho-beta-D-ribosyl)glycinamide + (6S)-5,6,7,8-tetrahydrofolate + H(+) [RHEA:15053]

Sub-pathway: 5-amino-1-(5-phospho-D-ribosyl)imidazole from N(2)-formyl-N(1)-(5-phospho-D-ribosyl)glycinamide
Step 1 of 2: phosphoribosylformylglycinamidine synthase (EC 6.3.5.3). Genes: purL (Ftrac_0549, E4TPZ6)
  N(2)-formyl-N(1)-(5-phospho-beta-D-ribosyl)glycinamide + L-glutamine + ATP + H2O = 2-formamido-N(1)-(5-O-phospho-beta-D-ribosyl)acetamidine + L-glutamate + ADP + phosphate + H(+) [RHEA:17129]
Step 2 of 2: phosphoribosylformylglycinamidine cyclo-ligase (EC 6.3.3.1). Genes: Ftrac_2021 (E4TTV1)
  2-formamido-N(1)-(5-O-phospho-beta-D-ribosyl)acetamidine + ATP = 5-amino-1-(5-phospho-beta-D-ribosyl)imidazole + ADP + phosphate + H(+) [RHEA:23032]

Sub-pathway: 5-amino-1-(5-phospho-D-ribosyl)imidazole-4-carboxylate from 5-amino-1-(5-phospho-D-ribosyl)imidazole (N5-CAIR route)
Step 1 of 2: 5-(carboxyamino)imidazole ribonucleotide synthase (EC 6.3.4.18). Genes: purK (Ftrac_2581, E4TPJ5)
  5-amino-1-(5-phospho-beta-D-ribosyl)imidazole + hydrogencarbonate + ATP = 5-carboxyamino-1-(5-phospho-D-ribosyl)imidazole + ADP + phosphate + 2 H(+) [RHEA:19317]
Step 2 of 2: 5-(carboxyamino)imidazole ribonucleotide mutase (EC 5.4.99.18). Genes: purE (Ftrac_2582, E4TPJ6)
  5-carboxyamino-1-(5-phospho-D-ribosyl)imidazole + H(+) = 5-amino-1-(5-phospho-D-ribosyl)imidazole-4-carboxylate [RHEA:13193]

Sub-pathway: 5-amino-1-(5-phospho-D-ribosyl)imidazole-4-carboxamide from 5-amino-1-(5-phospho-D-ribosyl)imidazole-4-carboxylate
Step 1 of 2: phosphoribosylaminoimidazolesuccinocarboxamide synthase (EC 6.3.2.6). Genes: purC (Ftrac_1528, E4TPD0)
  5-amino-1-(5-phospho-D-ribosyl)imidazole-4-carboxylate + L-aspartate + ATP = (2S)-2-[5-amino-1-(5-phospho-beta-D-ribosyl)imidazole-4-carboxamido]succinate + ADP + phosphate + 2 H(+) [RHEA:22628]
Step 2 of 2: adenylosuccinate lyase (EC 4.3.2.2). Genes: Ftrac_3746 (E4TQM0)
  (2S)-2-[5-amino-1-(5-phospho-beta-D-ribosyl)imidazole-4-carboxamido]succinate = 5-amino-1-(5-phospho-beta-D-ribosyl)imidazole-4-carboxamide + fumarate [RHEA:23920]
  N(6)-(1,2-dicarboxyethyl)-AMP = fumarate + AMP [RHEA:16853]
